# Phosphotransferase system (PTS) - Bordetella petrii
KEGG pathway bpt02060
Organism: Bordetella petrii (Prokaryotes > Bacteria > Betaproteobacteria > Bordetella)
Genes are placed on KEGG's reference pathway by orthology. The organism may not use every step.
Class: Environmental Information Processing > Membrane transport

[Interactions and regulation (reference wiring, genes placed by orthology)]
- ptsI activates ptsH by phosphorylation.
- ptsH activates Bpet2831 [manXa] by phosphorylation.
- Bpet2831 [manXa] is linked to D-Mannose 6-phosphate (relation type not given).
- D-Mannose is linked to Bpet2831 [manXa] (relation type not given).
- Nitrogen is linked to ptsN (relation type not given).

[Genes]
- ptsI (Bpet2829): Enzyme I, PEP-phosphotransferase system [K08483; EC 2.7.3.9]
- ptsH (Bpet2830): HPr-protein, component of the PTS [K02784]
- Bpet2831: IIa component of sugar transport PTS system [K02793; EC 2.7.1.191]
- ptsN (Bpet0447): Nitrogen regulatory IIA protein [K02806; EC 2.7.1.-]
